Pathway: Chloroalkane and chloroalkene degradation - Polynucleobacter sp. SHI2
KEGG pathway poly00625
Organism: Polynucleobacter sp. SHI2 (Prokaryotes > Bacteria > Betaproteobacteria > Polynucleobacter)
The steps and any description are KEGG's general ones. This genome's genes are matched to them by orthology.
Class: Metabolism > Xenobiotics biodegradation and metabolism

[Reactions]
* Chloroacetic acid => Glycolate. Chloroacetic acid + H2O <=> Glycolate + Hydrochloric acid (R05287, EC 3.8.1.2, 3.8.1.3). Catalysed by 2-haloacid dehalogenase: dheII (PSHI2_16690); haloacetate dehalogenase: PSHI2_09160.
